# Glyoxylate and dicarboxylate metabolism - Chitinophaga agri
KEGG pathway chih00630
Organism: Chitinophaga agri (Prokaryotes > Bacteria > Bacteroidota > Chitinophaga)
Genes are placed on KEGG's reference pathway by orthology. The organism may not use every step.
Class: Metabolism > Carbohydrate metabolism

Glyoxylate cycle (module M00012, partly present):
(1) Acetyl-CoA + Oxaloacetate <=> Citrate. Citrate + CoA <=> Acetyl-CoA + H2O + Oxaloacetate (R00351, EC 2.3.3.1). Catalysed by citrate synthase: GWR21_13910.
(2) Citrate <=> cis-Aconitate. Citrate <=> cis-Aconitate + H2O (R01325, EC 4.2.1.3). Catalysed by aconitate hydratase 2 / 2-methylisocitrate dehydratase: GWR21_25765; aconitate hydratase A / 2-methylisocitrate dehydratase: GWR21_25530.
(3) cis-Aconitate <=> Isocitrate. Isocitrate <=> cis-Aconitate + H2O (R01900, EC 4.2.1.3). Catalysed by aconitate hydratase 2 / 2-methylisocitrate dehydratase: GWR21_25765; aconitate hydratase A / 2-methylisocitrate dehydratase: GWR21_25530.
(4) Isocitrate => Glyoxylate. Reaction R00479. No gene is listed for this step.
(5) Acetyl-CoA + Glyoxylate => (S)-Malate. Reaction R00472 or R00473 then R10612. No gene is listed for this step.
(6) (S)-Malate <=> Oxaloacetate. (S)-Malate + NAD+ <=> Oxaloacetate + NADH + H+ (R00342, EC 1.1.1.37). Catalysed by malate dehydrogenase: mdh (GWR21_23690).

Propanoyl-CoA metabolism, propanoyl-CoA => succinyl-CoA (module M00741, partly present):
(1) Propanoyl-CoA => (S)-Methylmalonyl-CoA. ATP + Propanoyl-CoA + HCO3- <=> ADP + Orthophosphate + (S)-Methylmalonyl-CoA (R01859, EC 6.4.1.3). Catalysed by propionyl-CoA carboxylase beta subunit: GWR21_26995.
(2) (S)-Methylmalonyl-CoA => (R)-Methylmalonyl-CoA. (R)-Methylmalonyl-CoA <=> (S)-Methylmalonyl-CoA (R02765, EC 5.1.99.1). Catalysed by methylmalonyl-CoA/ethylmalonyl-CoA epimerase: mce (GWR21_16925).
(3) (R)-Methylmalonyl-CoA <=> Succinyl-CoA (R00833, EC 5.4.99.2). Catalysed by methylmalonyl-CoA mutase, N-terminal domain: GWR21_11040; methylmalonyl-CoA mutase, C-terminal domain: GWR21_16985.

Further reactions:
* Acetyl-CoA => Acetoacetyl-CoA. 2 Acetyl-CoA <=> CoA + Acetoacetyl-CoA (R00238, EC 2.3.1.9). Catalysed by acetyl-CoA C-acetyltransferase: GWR21_11715.
* (2S)-Ethylmalonyl-CoA <=> (2R)-Ethylmalonyl-CoA (R09979, EC 5.1.99.1). Catalysed by methylmalonyl-CoA/ethylmalonyl-CoA epimerase: mce.
* 2-Phosphoglycolate => Glycolate. 2-Phosphoglycolate + H2O <=> Glycolate + Orthophosphate (R01334, EC 3.1.3.18). Catalysed by phosphoglycolate phosphatase: GWR21_28900.
* Hydrogen peroxide => Oxygen. 2 Hydrogen peroxide <=> Oxygen + 2 H2O (R00009, EC 1.11.1.6). Catalysed by catalase: GWR21_27190, GWR21_27545.
* Glycine => L-Serine. 5,10-Methylenetetrahydrofolate + Glycine + H2O <=> Tetrahydrofolate + L-Serine (R00945, EC 2.1.2.1). Catalysed by glycine hydroxymethyltransferase: GWR21_15825.
* Hydroxypyruvate => D-Glycerate. D-Glycerate + NAD+ <=> Hydroxypyruvate + NADH + H+ (R01388, EC 1.1.1.26). Catalysed by glyoxylate reductase: GWR21_13260.
* Glycine => Ammonia. Glycine + Tetrahydrofolate + NAD+ <=> 5,10-Methylenetetrahydrofolate + Ammonia + CO2 + NADH + H+ (R01221, EC 1.4.1.27). Catalysed by glycine cleavage system P protein (glycine dehydrogenase): gcvP (GWR21_25155); dihydrolipoyl dehydrogenase: lpdA (GWR21_11055); glycine cleavage system T protein (aminomethyltransferase): gcvT (GWR21_18640); glycine cleavage system H protein: gcvH (GWR21_17830).
* Glycolate <=> Glyoxylate. Glycolate + NAD+ <=> Glyoxylate + NADH + H+ (R00717, EC 1.1.1.26). Catalysed by glyoxylate reductase: GWR21_13260.
* L-Glutamate => L-Glutamine. ATP + L-Glutamate + Ammonia <=> ADP + Orthophosphate + L-Glutamine (R00253, EC 6.3.1.2). Catalysed by glutamine synthetase: GWR21_15445, GWR21_23720.
* Hydroxypyruvate <=> 2-Hydroxy-3-oxopropanoate (R01394, EC 5.3.1.22). Catalysed by hydroxypyruvate isomerase: GWR21_19105, GWR21_19620.
* D-Glycerate => 2-Phospho-D-glycerate. D-Glycerate + ATP <=> 2-Phospho-D-glycerate + ADP (R08572, EC 2.7.1.165). Catalysed by glycerate 2-kinase: GWR21_22975.
* Acetate => Acetyl-CoA. ATP + Acetate + CoA <=> AMP + Diphosphate + Acetyl-CoA (R00235, EC 6.2.1.1). Catalysed by acetyl-CoA synthetase: acs (GWR21_20150).
* 4-Hydroxy-2-oxoglutarate <=> Pyruvate + Glyoxylate (R00470, EC 4.1.3.42). Catalysed by 2-dehydro-3-deoxyphosphogluconate aldolase / (4S)-4-hydroxy-2-oxoglutarate aldolase: GWR21_13505.
* N-Formylderivatives => Formate. 10-Formyltetrahydrofolate + H2O <=> Formate + Tetrahydrofolate (R00944, EC 3.5.1.10). Catalysed by formyltetrahydrofolate deformylase: purU (GWR21_25510).

Modules complete in this genome:
* Glycine cleavage system (M00621)
